Organism: Lolium perenne
Source: MapMan bin assignment (PLAZA 5.0)

Genes assigned to this bin (1):
- V3.Lp_chr7_0.1G1094

MapMan bin: Protein biosynthesis > ribosome biogenesis > rRNA biosynthesis > RNA endonuclease (FCF1)
Identifier: 17.1.1.7
Parent bin: Protein biosynthesis > ribosome biogenesis > rRNA biosynthesis
